Fatty acids biosynthesis in Dinoroseobacter shibae DFL 12 DSM 16493

Genome GCF_000018145.1 (Alphaproteobacteria); 15 of 15 orthologous groups present.

- AccA, Acetyl-CoA carboxylase alpha subunit (COG0825; EC 6.4.1.2): DSHI_RS15950 (WP_012179806.1, 320 aa)
- AccB, Biotin carboxyl carrier protein (COG0511): DSHI_RS07105 (WP_044028497.1, 164 aa)
- AccC, Biotin carboxylase (COG0439; EC 6.3.4.14): DSHI_RS07100 (WP_012178067.1, 448 aa)
- AccD, Acetyl-CoA carboxylase beta subunit (COG0777; EC 6.4.1.2): DSHI_RS00650 (WP_012176813.1, 320 aa)
- FabD, Malonyl CoA-acyl carrier protein transacylase (COG0331; EC 2.3.1.39): DSHI_RS11110 (WP_012178851.1, 315 aa)
- FabH, 3-oxoacyl-[acyl-carrier-protein] synthase III (COG0332; EC 2.3.1.41;EC 2.3.1.180): DSHI_RS08750 (WP_012178392.1, 324 aa)
- FabG, 3-oxoacyl-[acyl-carrier-protein] reductase (COG1028; EC 1.1.1.100): DSHI_RS01620 (WP_012177004.1, 243 aa), DSHI_RS02800 (WP_012177231.1, 255 aa), DSHI_RS03040 (WP_012177276.1, 221 aa), DSHI_RS03150 (WP_012177298.1, 250 aa), DSHI_RS03290 (WP_012177321.1, 263 aa), DSHI_RS03440 (WP_012177350.1, 268 aa), DSHI_RS06240 (WP_012177894.1, 247 aa), DSHI_RS06340 (WP_012177915.1, 258 aa), DSHI_RS06415 (WP_012177930.1, 247 aa), DSHI_RS06915 (WP_012178030.1, 258 aa), DSHI_RS07280 (WP_012178101.1, 256 aa), DSHI_RS07860 (WP_012178216.1, 257 aa), DSHI_RS08650 (WP_012178372.1, 251 aa), DSHI_RS10005 (WP_044027750.1, 2555 aa), DSHI_RS10370 (WP_012178705.1, 254 aa), DSHI_RS10475 (WP_012178728.1, 221 aa), DSHI_RS11105 (WP_012178850.1, 245 aa), DSHI_RS11380 (WP_012178906.1, 250 aa), DSHI_RS12395 (WP_012179101.1, 700 aa), DSHI_RS12615 (WP_012179145.1, 286 aa), DSHI_RS14670 (WP_012179552.1, 242 aa), DSHI_RS15555 (WP_012179728.1, 240 aa), DSHI_RS18755 (WP_012187095.1, 252 aa), DSHI_RS19660 (WP_012187285.1, 284 aa), DSHI_RS19680 (WP_012187289.1, 265 aa), DSHI_RS20865 (WP_012187435.1, 257 aa), DSHI_RS21375 (WP_012178625.1, 598 aa)
- FabA, 3-hydroxymyristoyl/3-hydroxydecanoyl-[acyl carrier protein] dehydratase (COG0764; EC 4.2.1.59): DSHI_RS05175 (WP_012177683.1, 169 aa), DSHI_RS07645 (WP_012178173.1, 163 aa)
- FabI, Enoyl-[acyl-carrier-protein] reductase (COG0623; EC 1.3.1.9): DSHI_RS05165 (WP_012177681.1, 262 aa), DSHI_RS09125 (WP_012178462.1, 272 aa)
- FabB, 3-oxoacyl-[acyl-carrier-protein] synthase (COG0304; EC 2.3.1.41): DSHI_RS05170 (WP_012177682.1, 409 aa), DSHI_RS08220 (WP_012178288.1, 403 aa), DSHI_RS11095 (WP_012178848.1, 420 aa)
- PaaJ, Acetyl-CoA acetyltransferase (COG0183; EC 2.3.1.9): DSHI_RS00355 (WP_012176756.1, 392 aa), DSHI_RS04280 (WP_012177514.1, 403 aa), DSHI_RS15550 (WP_012179727.1, 391 aa), DSHI_RS16885 (WP_012179991.1, 394 aa), DSHI_RS19260 (WP_012187210.1, 400 aa)
- FadB, 3-hydroxyacyl-CoA dehydrogenase (COG1250; EC 1.1.1.35): DSHI_RS01065 (WP_012176896.1, 291 aa), DSHI_RS04275 (WP_044028357.1, 734 aa), DSHI_RS14340 (WP_012179486.1, 391 aa), DSHI_RS19305 (WP_012187219.1, 673 aa)
- CaiD, Enoyl-CoA hydratase/carnithine racemase (COG1024; EC 4.2.1.17;EC 4.2.1.149): DSHI_RS04275 (WP_044028357.1, 734 aa), DSHI_RS05365 (WP_044027643.1, 270 aa), DSHI_RS06645 (WP_012177976.1, 262 aa), DSHI_RS08160 (WP_012178276.1, 264 aa), DSHI_RS08915 (WP_012178423.1, 348 aa), DSHI_RS08925 (WP_012178425.1, 258 aa), DSHI_RS16870 (WP_012179989.1, 257 aa), DSHI_RS17075 (WP_012180029.1, 258 aa), DSHI_RS18810 (WP_012187084.1, 267 aa), DSHI_RS19305 (WP_012187219.1, 673 aa)
- CaiA, Acyl-CoA dehydrogenase (COG1960; EC 1.3.99.-): DSHI_RS01015 (WP_012176886.1, 564 aa), DSHI_RS04290 (WP_012177516.1, 382 aa), DSHI_RS04295 (WP_012177517.1, 592 aa), DSHI_RS05145 (WP_012177677.1, 405 aa), DSHI_RS05415 (WP_012177731.1, 396 aa), DSHI_RS06610 (WP_012177969.1, 387 aa), DSHI_RS08910 (WP_012178422.1, 381 aa), DSHI_RS11995 (WP_012179024.1, 406 aa), DSHI_RS13210 (WP_012179263.1, 401 aa), DSHI_RS15640 (WP_012179746.1, 571 aa)
- AcpP, Acyl carrier protein (COG0236): DSHI_RS08225 (WP_012178289.1, 89 aa), DSHI_RS11100 (WP_012178849.1, 77 aa)
